Tyrosine metabolism in Bacteroides xylanisolvens ERR2221366
Subsystem of AGORA2 Bacteroides xylanisolvens ERR2221366, a genome-scale metabolic model of Bacteroides xylanisolvens ERR2221366, version 2.01. It holds 3 reactions and 8 genes.

1. prephenate dehydrogenase (PPND), EC 1.3.1.12
   NAD+ + Prephenate → 3-(4-hydroxyphenyl)pyruvate + CO2 + NADH  (cytosol)
   Genes: ERR2221366.contigs.RAST.CDS.4928

2. Tyrosine Transaminase (TYRTA), EC 2.6.1.1, 2.6.1.5, 2.6.1.57, 2.6.1.9
   2-Oxoglutarate + L-tyrosine ⇌ 3-(4-hydroxyphenyl)pyruvate + L-glutamate  (cytosol)
   Genes: (ERR2221366.contigs.RAST.CDS.976 or ERR2221366.contigs.RAST.CDS.2318 or ERR2221366.contigs.RAST.CDS.2284 or ERR2221366.contigs.RAST.CDS.4926 or ERR2221366.contigs.RAST.CDS.738) or ERR2221366.contigs.RAST.CDS.4926 or (ERR2221366.contigs.RAST.CDS.1979 and ERR2221366.contigs.RAST.CDS.3836)

3. PrephenateNADP+ oxidoreductase(decarboxylating) (PPND2), EC 1.3.1.13
   NADP+ + Prephenate → 3-(4-hydroxyphenyl)pyruvate + CO2 + NADPH  (cytosol)
   Genes: ERR2221366.contigs.RAST.CDS.4928

Genes: ERR2221366.contigs.RAST.CDS.4928, ERR2221366.contigs.RAST.CDS.976, ERR2221366.contigs.RAST.CDS.2318, ERR2221366.contigs.RAST.CDS.2284, ERR2221366.contigs.RAST.CDS.4926, ERR2221366.contigs.RAST.CDS.738, ERR2221366.contigs.RAST.CDS.1979, ERR2221366.contigs.RAST.CDS.3836